A KEGG organism pathway
Organism: Photobacterium damselae subsp. damselae (Prokaryotes > Bacteria > other Gammaproteobacteria > Photobacterium)
The steps and any description are KEGG's general ones. This genome's genes are matched to them by orthology.

## Genes
CAY62_07905: transcription-repair coupling factor [K03723; EC 5.6.2.4]
CAY62_12680: excinuclease ABC subunit A [K03701]
CAY62_09275: excinuclease ABC subunit B [K03702]
CAY62_17395: excinuclease ABC subunit B [K03702]
CAY62_05530: excinuclease ABC subunit C [K03703]
CAY62_04955: DNA helicase UvrD [K03657; EC 5.6.2.4]
CAY62_14805: DNA helicase II [K03657; EC 5.6.2.4]
CAY62_00020: DNA polymerase I [K02335; EC 2.7.7.7]
ligA (CAY62_03355): DNA ligase (NAD(+)) LigA [K01972; EC 6.5.1.2]

Name of this pathway: Nucleotide excision repair - Photobacterium damselae subsp. damselae
KEGG pathway pds03420
Class: Genetic Information Processing > Replication and repair
